A KEGG organism pathway
Organism: Fusobacterium varium (Prokaryotes > Bacteria > Fusobacteriota > Fusobacterium)
Projected from a reference pathway through KEGG orthologs, so not all of it need apply to this organism.

## Reactions
* L-Tyrosine => L-Tyrosyl-tRNA(Tyr). ATP + L-Tyrosine + tRNA(Tyr) <=> AMP + Diphosphate + L-Tyrosyl-tRNA(Tyr) (R02918, EC 6.1.1.1). Catalysed by tyrosyl-tRNA synthetase: tyrS (FV113G1_33120).
* L-Alanine => L-Alanyl-tRNA. ATP + L-Alanine + tRNA(Ala) <=> AMP + Diphosphate + L-Alanyl-tRNA (R03038, EC 6.1.1.7). Catalysed by alanyl-tRNA synthetase: alaS (FV113G1_06870), FV113G1_15960.
* L-Arginine => L-Arginyl-tRNA(Arg). ATP + L-Arginine + tRNA(Arg) <=> AMP + Diphosphate + L-Arginyl-tRNA(Arg) (R03646, EC 6.1.1.19). Catalysed by arginyl-tRNA synthetase: argS (FV113G1_12170).
* L-Asparagine => L-Asparaginyl-tRNA(Asn). ATP + L-Asparagine + tRNA(Asn) <=> AMP + Diphosphate + L-Asparaginyl-tRNA(Asn) (R03648, EC 6.1.1.22). Catalysed by asparaginyl-tRNA synthetase: asnS (FV113G1_14230).
* L-Asparaginyl-tRNA(Asn) => L-Aspartyl-tRNA(Asn). L-Asparaginyl-tRNA(Asn) + L-Glutamate + Orthophosphate + ADP <=> L-Aspartyl-tRNA(Asn) + L-Glutamine + ATP + H2O (R04212, EC 6.3.5.6). Catalysed by aspartyl-tRNA(Asn)/glutamyl-tRNA(Gln) amidotransferase subunit A: gatA (FV113G1_25740); aspartyl-tRNA(Asn)/glutamyl-tRNA(Gln) amidotransferase subunit B: gatB (FV113G1_25750); aspartyl-tRNA(Asn)/glutamyl-tRNA(Gln) amidotransferase subunit C: gatC (FV113G1_25730).
* L-Cysteine => L-Cysteinyl-tRNA(Cys). ATP + L-Cysteine + tRNA(Cys) <=> AMP + Diphosphate + L-Cysteinyl-tRNA(Cys) (R03650, EC 6.1.1.16). Catalysed by cysteinyl-tRNA synthetase: cysS (FV113G1_34810); cysteinyl-tRNA synthetase, unknown class: FV113G1_11910.
* Glutaminyl-tRNA => L-Glutamyl-tRNA(Gln). Glutaminyl-tRNA + L-Glutamate + Orthophosphate + ADP <=> L-Glutamyl-tRNA(Gln) + L-Glutamine + ATP + H2O (R03905, EC 6.3.5.7). Catalysed by aspartyl-tRNA(Asn)/glutamyl-tRNA(Gln) amidotransferase subunit A: gatA; aspartyl-tRNA(Asn)/glutamyl-tRNA(Gln) amidotransferase subunit B: gatB; aspartyl-tRNA(Asn)/glutamyl-tRNA(Gln) amidotransferase subunit C: gatC.
* Glycine => Glycyl-tRNA(Gly). ATP + Glycine + tRNA(Gly) <=> AMP + Diphosphate + Glycyl-tRNA(Gly) (R03654, EC 6.1.1.14). Catalysed by glycyl-tRNA synthetase alpha chain: glyQ (FV113G1_28640); glycyl-tRNA synthetase beta chain: glyS (FV113G1_28630).
* L-Histidine => L-Histidyl-tRNA(His). ATP + L-Histidine + tRNA(His) <=> AMP + Diphosphate + L-Histidyl-tRNA(His) (R03655, EC 6.1.1.21). Catalysed by histidyl-tRNA synthetase: hisS (FV113G1_12150).
* L-Isoleucine => L-Isoleucyl-tRNA(Ile). ATP + L-Isoleucine + tRNA(Ile) <=> AMP + Diphosphate + L-Isoleucyl-tRNA(Ile) (R03656, EC 6.1.1.5). Catalysed by isoleucyl-tRNA synthetase: FV113G1_28660, FV113G1_31300.
* L-Leucine => L-Leucyl-tRNA. ATP + L-Leucine + tRNA(Leu) <=> AMP + Diphosphate + L-Leucyl-tRNA (R03657, EC 6.1.1.4). Catalysed by leucyl-tRNA synthetase: leuS (FV113G1_01910).
* L-Lysine => L-Lysyl-tRNA. ATP + L-Lysine + tRNA(Lys) <=> AMP + Diphosphate + L-Lysyl-tRNA (R03658, EC 6.1.1.6). Catalysed by lysyl-tRNA synthetase, class II: lysS (FV113G1_08350).
* L-Methionine => L-Methionyl-tRNA. ATP + L-Methionine + tRNA(Met) <=> AMP + Diphosphate + L-Methionyl-tRNA (R03659, EC 6.1.1.10). Catalysed by methionyl-tRNA synthetase: metG (FV113G1_24460).
* L-Methionyl-tRNA + 10-Formyltetrahydrofolate <=> Tetrahydrofolate + N-Formylmethionyl-tRNA (R03940, EC 2.1.2.9). Catalysed by methionyl-tRNA formyltransferase: fmt (FV113G1_22860).
* L-Phenylalanine => L-Phenylalanyl-tRNA(Phe). ATP + L-Phenylalanine + tRNA(Phe) <=> AMP + Diphosphate + L-Phenylalanyl-tRNA(Phe) (R03660, EC 6.1.1.20). Catalysed by phenylalanyl-tRNA synthetase alpha chain: pheS (FV113G1_00100); phenylalanyl-tRNA synthetase beta chain: pheT (FV113G1_00110).
* L-Proline => L-Prolyl-tRNA(Pro). ATP + L-Proline + tRNA(Pro) <=> AMP + Diphosphate + L-Prolyl-tRNA(Pro) (R03661, EC 6.1.1.15). Catalysed by prolyl-tRNA synthetase: proS (FV113G1_06310).
* L-Serine => L-Seryl-tRNA(Ser). ATP + L-Serine + tRNA(Ser) <=> AMP + Diphosphate + L-Seryl-tRNA(Ser) (R03662, EC 6.1.1.11). Catalysed by seryl-tRNA synthetase: serS (FV113G1_22950).
* L-Threonine => L-Threonyl-tRNA(Thr). ATP + L-Threonine + tRNA(Thr) <=> AMP + Diphosphate + L-Threonyl-tRNA(Thr) (R03663, EC 6.1.1.3). Catalysed by threonyl-tRNA synthetase: thrZ (FV113G1_06820).
* L-Tryptophan => L-Tryptophanyl-tRNA(Trp). ATP + L-Tryptophan + tRNA(Trp) <=> AMP + Diphosphate + L-Tryptophanyl-tRNA(Trp) (R03664, EC 6.1.1.2). Catalysed by tryptophanyl-tRNA synthetase: trpS (FV113G1_29560).
* L-Valine => L-Valyl-tRNA(Val). ATP + L-Valine + tRNA(Val) <=> AMP + Diphosphate + L-Valyl-tRNA(Val) (R03665, EC 6.1.1.9). Catalysed by valyl-tRNA synthetase: valS (FV113G1_25310).
* L-Aspartate => L-Aspartyl-tRNA(Asp). tRNA(Asp) + L-Aspartate + ATP <=> L-Aspartyl-tRNA(Asp) + Diphosphate + AMP (R05577, EC 6.1.1.12). Catalysed by aspartyl-tRNA synthetase: aspS (FV113G1_12160).
* L-Glutamate => L-Glutamyl-tRNA(Glu). tRNA(Glu) + L-Glutamate + ATP <=> L-Glutamyl-tRNA(Glu) + Diphosphate + AMP (R05578, EC 6.1.1.17). Catalysed by glutamyl-tRNA synthetase: gltX (FV113G1_29640).
* L-Serine => L-Seryl-tRNA(Sec). ATP + L-Serine + tRNA(Sec) <=> AMP + Diphosphate + L-Seryl-tRNA(Sec) (R08218, EC 6.1.1.11). Catalysed by seryl-tRNA synthetase: serS.
* L-Seryl-tRNA(Sec) => L-Selenocysteinyl-tRNA(Sec). L-Seryl-tRNA(Sec) + Selenophosphoric acid <=> L-Selenocysteinyl-tRNA(Sec) + Orthophosphate (R08219, EC 2.9.1.1). Catalysed by L-seryl-tRNA(Ser) seleniumtransferase: FV113G1_25600.

## Other genes on the map
* FV113G1_t0340: tRNA-Ala [K14218]
* FV113G1_t0480: tRNA-Ala [K14218]
* FV113G1_t0320: tRNA-Ala [K14218]
* FV113G1_t0290: tRNA-Ala [K14218]
* FV113G1_t0030: tRNA-Arg [K14219]
* FV113G1_t0430: tRNA-Arg [K14219]
* FV113G1_t0130: tRNA-Arg [K14219]
* FV113G1_t0390: tRNA-Arg [K14219]
* FV113G1_t0440: tRNA-Arg [K14219]
* FV113G1_t0470: tRNA-Asn [K14220]
* FV113G1_t0500: tRNA-Asn [K14220]
* FV113G1_t0560: tRNA-Asp [K14221]
* FV113G1_t0190: tRNA-Asp [K14221]
* FV113G1_t0250: tRNA-Asp [K14221]
* FV113G1_t0540: tRNA-Cys [K14222]
* FV113G1_t0380: tRNA-Gln [K14223]
* FV113G1_t0580: tRNA-Gln [K14223]
* FV113G1_t0150: tRNA-Glu [K14224]
* FV113G1_t0350: tRNA-Glu [K14224]
* FV113G1_t0520: tRNA-Glu [K14224]
* FV113G1_t0230: tRNA-Glu [K14224]
* FV113G1_t0020: tRNA-Gly [K14225]
* FV113G1_t0110: tRNA-Gly [K14225]
* FV113G1_t0210: tRNA-Gly [K14225]
* FV113G1_t0300: tRNA-Gly [K14225]
* FV113G1_t0040: tRNA-His [K14226]
* FV113G1_t0330: tRNA-Ile [K14227]
* FV113G1_t0490: tRNA-Ile [K14227]
* FV113G1_t0090: tRNA-Leu [K14228]
* FV113G1_t0200: tRNA-Ser [K14228]
* FV113G1_t0270: tRNA-Leu [K14228]
* FV113G1_t0060: tRNA-Leu [K14228]
* FV113G1_t0360: tRNA-Leu [K14228]
* FV113G1_t0400: tRNA-Leu [K14228]
* FV113G1_t0120: tRNA-Lys [K14229]
* FV113G1_t0050: tRNA-Lys [K14229]
* FV113G1_t0220: tRNA-Lys [K14229]
* FV113G1_t0100: tRNA-Met [K14230]
* FV113G1_t0140: tRNA-Met [K14230]
* FV113G1_t0310: tRNA-Met [K14230]
* FV113G1_t0280: tRNA-Met [K14230]
* FV113G1_t0070: tRNA-Met [K14230]
* FV113G1_t0550: tRNA-Phe [K14231]
* FV113G1_t0170: tRNA-Phe [K14231]
* FV113G1_t0010: tRNA-Pro [K14232]
* FV113G1_t0370: tRNA-Pro [K14232]
* FV113G1_t0160: tRNA-Ser [K14233]
* FV113G1_t0450: tRNA-Ser [K14233]
* FV113G1_t0460: tRNA-Ser [K14233]
* FV113G1_t0530: tRNA-Thr [K14234]
* FV113G1_t0260: tRNA-Thr [K14234]
* FV113G1_t0080: tRNA-Trp [K14235]
* FV113G1_t0510: tRNA-Tyr [K14236]
* FV113G1_t0240: tRNA-Val [K14237]
* FV113G1_t0570: tRNA-Val [K14237]
* FV113G1_t0180: tRNA-Val [K14237]

This pathway is Aminoacyl-tRNA biosynthesis - Fusobacterium varium.
KEGG pathway fva00970
Class: Genetic Information Processing > Translation
